L-threonine biosynthesis in Pseudoalteromonas ulvae

Class: Amino-acid biosynthesis. Proteins placed by automatic annotation (unreviewed entries).

Sub-pathway: L-threonine from L-aspartate
Step 1 of 5: aspartate kinase (EC 2.7.2.4). Genes: B1199_10080 (A0A244CSS5), B1199_01355 (A0A244CUP3)
  L-aspartate + ATP = 4-phospho-L-aspartate + ADP [RHEA:23776]
Step 1 of 5: aspartate kinase (EC 2.7.2.4); homoserine dehydrogenase (EC 1.1.1.3). Genes: B1199_14170 (A0A244CNV6), B1199_02550 (A0A244CUA3)
  L-aspartate + ATP = 4-phospho-L-aspartate + ADP [RHEA:23776]
  L-homoserine + NAD(+) = L-aspartate 4-semialdehyde + NADH + H(+) [RHEA:15757]
  L-homoserine + NADP(+) = L-aspartate 4-semialdehyde + NADPH + H(+) [RHEA:15761]
Step 2 of 5: aspartate-semialdehyde dehydrogenase (EC 1.2.1.11). Genes: asd (B1199_06945, A0A244CR63), asd (B1199_08935, A0A244CS56)
  L-aspartate 4-semialdehyde + phosphate + NADP(+) = 4-phospho-L-aspartate + NADPH + H(+) [RHEA:24284]
Step 4 of 5: homoserine kinase (EC 2.7.1.39). Genes: thrB (B1199_02555, A0A244CVA0)
  L-homoserine + ATP = O-phospho-L-homoserine + ADP + H(+) [RHEA:13985]
Step 5 of 5: threonine synthase (EC 4.2.3.1). Genes: B1199_02560 (A0A244CU78)
  O-phospho-L-homoserine + H2O = L-threonine + phosphate [RHEA:10840]
